Organism: Laribacter hongkongensis HLHK9. Proteins placed by automatic annotation (unreviewed entries).

Sub-pathway: (S)-dihydroorotate from bicarbonate
Step 1 of 3: carbamoyl-phosphate synthase (glutamine-hydrolyzing) (EC 6.3.5.5); glutaminase (EC 3.5.1.2). Genes: carA (LHK_02908, C1D4U5)
  hydrogencarbonate + L-glutamine + 2 ATP + H2O = carbamoyl phosphate + L-glutamate + 2 ADP + phosphate + 2 H(+) [RHEA:18633]
  L-glutamine + H2O = L-glutamate + NH4(+) [RHEA:15889]
Step 1 of 3: carbamoyl-phosphate synthase (glutamine-hydrolyzing) (EC 6.3.5.5); carbamoyl-phosphate synthase (ammonia) (EC 6.3.4.16). Genes: carB (LHK_02906, C1D4U3)
  hydrogencarbonate + L-glutamine + 2 ATP + H2O = carbamoyl phosphate + L-glutamate + 2 ADP + phosphate + 2 H(+) [RHEA:18633]
  hydrogencarbonate + NH4(+) + 2 ATP = carbamoyl phosphate + 2 ADP + phosphate + 2 H(+) [RHEA:18029]

Sub-pathway: orotate from (S)-dihydroorotate (quinone route)
Step 1 of 1: dihydroorotate dehydrogenase (quinone) (EC 1.3.5.2). Genes: pyrD (LHK_01959, C1D903)
  (S)-dihydroorotate + a quinone = orotate + a quinol [RHEA:30187]

Not placed at a step:
Member: dihydroorotate oxidase (fumarate) (EC 1.3.98.1). Genes: LHK_00854 (C1D530)
  (S)-dihydroorotate + fumarate = orotate + succinate [RHEA:30059]

Pathway: UMP biosynthesis via de novo pathway (pyrimidine metabolism) in Laribacter hongkongensis HLHK9.
